L-kynurenine degradation in Polaribacter aquimarinus

Class: Amino-acid degradation. Proteins placed by automatic annotation (unreviewed entries).

Sub-pathway: L-alanine and anthranilate from L-kynurenine
Step 1 of 1: kynureninase (EC 3.7.1.3). Genes: kynU (DIS07_01170, A0A2U2JDT3)
  3-hydroxy-L-kynurenine + H2O = 3-hydroxyanthranilate + L-alanine + H(+) [RHEA:25143]
  L-kynurenine + H2O = anthranilate + L-alanine + H(+) [RHEA:16813]
